L-arginine biosynthesis in Caulobacter henricii

Class: Amino-acid biosynthesis. Proteins placed by automatic annotation (unreviewed entries).

Sub-pathway: N(2)-acetyl-L-ornithine from L-glutamate
Step 1 of 4: amino-acid N-acetyltransferase (EC 2.3.1.1); glutamate N-acetyltransferase (EC 2.3.1.35). Genes: argJ (AQ619_03295, A0A0P0NWQ4)
  L-glutamate + acetyl-CoA = N-acetyl-L-glutamate + CoA + H(+) [RHEA:24292]
  N(2)-acetyl-L-ornithine + L-glutamate = N-acetyl-L-glutamate + L-ornithine [RHEA:15349]
Step 2 of 4: acetylglutamate kinase (EC 2.7.2.8). Genes: argB (AQ619_15895, A0A0P0P389)
  N-acetyl-L-glutamate + ATP = N-acetyl-L-glutamyl 5-phosphate + ADP [RHEA:14629]
Step 3 of 4: N-acetyl-gamma-glutamyl-phosphate reductase (EC 1.2.1.38). Genes: argC (AQ619_09860, A0A0P0NZY6)
  N-acetyl-L-glutamate 5-semialdehyde + phosphate + NADP(+) = N-acetyl-L-glutamyl 5-phosphate + NADPH + H(+) [RHEA:21588]
Step 4 of 4: acetylornithine transaminase (EC 2.6.1.11). Genes: argD (AQ619_10945, A0A0P0NZZ0)
  N(2)-acetyl-L-ornithine + 2-oxoglutarate = N-acetyl-L-glutamate 5-semialdehyde + L-glutamate [RHEA:18049]

Sub-pathway: carbamoyl phosphate from bicarbonate
Step 1 of 1: carbamoyl-phosphate synthase (glutamine-hydrolyzing) (EC 6.3.5.5). Genes: carA (AQ619_13795, A0A0P0P2C7)
  hydrogencarbonate + L-glutamine + 2 ATP + H2O = carbamoyl phosphate + L-glutamate + 2 ADP + phosphate + 2 H(+) [RHEA:18633]
  L-glutamine + H2O = L-glutamate + NH4(+) [RHEA:15889]
Step 1 of 1: carbamoyl-phosphate synthase (glutamine-hydrolyzing) (EC 6.3.5.5); carbamoyl-phosphate synthase (ammonia) (EC 6.3.4.16). Genes: carB (AQ619_13935, A0A0P0P1V8)
  hydrogencarbonate + L-glutamine + 2 ATP + H2O = carbamoyl phosphate + L-glutamate + 2 ADP + phosphate + 2 H(+) [RHEA:18633]
  hydrogencarbonate + NH4(+) + 2 ATP = carbamoyl phosphate + 2 ADP + phosphate + 2 H(+) [RHEA:18029]

Sub-pathway: L-arginine from L-ornithine and carbamoyl phosphate
Step 2 of 3: argininosuccinate synthase (EC 6.3.4.5). Genes: argG (AQ619_16565, A0A0P0P2S6)
  L-citrulline + L-aspartate + ATP = 2-(N(omega)-L-arginino)succinate + AMP + diphosphate + H(+) [RHEA:10932]
Step 3 of 3: argininosuccinate lyase (EC 4.3.2.1). Genes: argH (AQ619_10755, A0A0P0P3X1)
  2-(N(omega)-L-arginino)succinate = fumarate + L-arginine [RHEA:24020]
